Inositol phosphate metabolism in Dickeya dadantii 3937
Subsystem of KBase model GCF_000147055.1, a genome-scale metabolic model of Dickeya dadantii 3937. It holds 5 reactions and 5 genes.
The model file names no subsystems; reactions are grouped by the subsystem or pathway that their identifiers have in BiGG, VMH, KEGG or MetaCyc, so a group may be only a fragment of its pathway.

- H2O + Inositol 1-phosphate -> Phosphate + L-Inositol in the cytosol. 1D-myo-Inositol 1-phosphate phosphohydrolase (EC 3.1.3.25), encoded by DDA3937_RS15560 and DDA3937_RS10870.
- H2O + Inositol 4-phosphate -> Phosphate + L-Inositol in the cytosol. 1D-myo-Inositol 4-phosphate phosphohydrolase (EC 3.1.3.25), encoded by DDA3937_RS15560 and DDA3937_RS10870.
- 2-Inosose -> H2O + DKDI in the cytosol. 2,4,6/3,5-Pentahydroxycyclohexanone hydro-lyase (EC 4.2.1.44), encoded by DDA3937_RS03730.
- H2O + DKDI -> H+ + 5-Deoxy glucuronic acid in the cytosol. 3D-(3,5/4)-Trihydroxycyclohexane-1,2-dione acylhydrolase (decyclizing) (EC 3.7.1.-, 3.7.1.22), encoded by DDA3937_RS03675.
- 5-Deoxy glucuronic acid <-> DKH in the cytosol. 5-Deoxy-glucuranate isomerase (EC 5.3.1.-), encoded by DDA3937_RS03735.